Organism: Odoribacter laneus YIT 12061. Proteins placed by automatic annotation (unreviewed entries).

Sub-pathway: L-asparagine from L-aspartate (ammonia route)
Step 1 of 1: aspartate--ammonia ligase (EC 6.3.1.1). Genes: asnA (HMPREF9449_02002, H1DJD0)
  L-aspartate + NH4(+) + ATP = L-asparagine + AMP + diphosphate + H(+) [RHEA:11372]

Pathway: L-asparagine biosynthesis (amino-acid biosynthesis) in Odoribacter laneus YIT 12061.
